Organism: Paremcibacter congregatus ZYLT, genome GCF_006385135.1 (Alphaproteobacteria); 22 of 26 orthologous groups of one pathway present.

- AlaS, Alanyl-tRNA synthetase (COG0013; EC 6.1.1.7): FIV45_RS13255 (WP_099475262.1, 886 aa)
  tRNA(Ala) + L-alanine + ATP = L-alanyl-tRNA(Ala) + AMP + diphosphate
- ArgS, Arginyl-tRNA synthetase (COG0018; EC 6.1.1.19): FIV45_RS08895 (WP_099474730.1, 583 aa)
  tRNA(Arg) + L-arginine + ATP = L-arginyl-tRNA(Arg) + AMP + diphosphate
- AspS, Aspartyl-tRNA synthetase (COG0173; EC 6.1.1.12): FIV45_RS07220 (WP_099471699.1, 594 aa)
  tRNA(Asp) + L-aspartate + ATP = L-aspartyl-tRNA(Asp) + AMP + diphosphate
- CysS, Cysteinyl-tRNA synthetase (COG0215; EC 6.1.1.16): FIV45_RS07030 (WP_099471662.1, 474 aa)
  tRNA(Cys) + L-cysteine + ATP = L-cysteinyl-tRNA(Cys) + AMP + diphosphate
- GatA, Asp-tRNAAsn/Glu-tRNAGln amidotransferase A subunit or related amidase (COG0154; EC 6.3.5.7): FIV45_RS03280 (WP_099470942.1, 476 aa), FIV45_RS03405 (WP_099470964.1, 490 aa), FIV45_RS09525 (WP_099474894.1, 494 aa), FIV45_RS12485 (WP_099471970.1, 477 aa)
  L-glutamyl-tRNA(Gln) + L-glutamine + ATP + H2O = L-glutaminyl-tRNA(Gln) + L-glutamate + ADP + phosphate + H(+)
- GatB, Asp-tRNAAsn/Glu-tRNAGln amidotransferase B subunit (COG0064): FIV45_RS09520 (WP_099474893.1, 494 aa)
- GatC, Asp-tRNAAsn/Glu-tRNAGln amidotransferase C subunit (COG0721): FIV45_RS09530 (WP_099474895.1, 95 aa)
- GlyS, Glycyl-tRNA synthetase beta subunit (COG0751; EC 6.1.1.14): FIV45_RS06085 (WP_099471490.1, 695 aa)
  tRNA(Gly) + glycine + ATP = glycyl-tRNA(Gly) + AMP + diphosphate
- GlyQ, Glycyl-tRNA synthetase alpha subunit (COG0752; EC 6.1.1.14): FIV45_RS06080 (WP_235868134.1, 304 aa)
  tRNA(Gly) + glycine + ATP = glycyl-tRNA(Gly) + AMP + diphosphate
- HisS, Histidyl-tRNA synthetase (COG0124; EC 6.1.1.21): FIV45_RS17745 (WP_099474273.1, 416 aa)
  tRNA(His) + L-histidine + ATP = L-histidyl-tRNA(His) + AMP + diphosphate + H(+)
- IleS, Isoleucyl-tRNA synthetase (COG0060; EC 6.1.1.5): FIV45_RS01320 (WP_099472666.1, 937 aa)
  tRNA(Ile) + L-isoleucine + ATP = L-isoleucyl-tRNA(Ile) + AMP + diphosphate
- LeuS, Leucyl-tRNA synthetase (COG0495; EC 6.1.1.4): FIV45_RS00475 (WP_099473900.1, 851 aa)
  tRNA(Leu) + L-leucine + ATP = L-leucyl-tRNA(Leu) + AMP + diphosphate
- LysS, Lysyl-tRNA synthetase (class I) (COG1384; EC 6.1.1.6): FIV45_RS18210 (WP_099474108.1, 528 aa)
  tRNA(Lys) + L-lysine + ATP = L-lysyl-tRNA(Lys) + AMP + diphosphate
- MetG, Methionyl-tRNA synthetase (COG0143; EC 6.1.1.10): FIV45_RS08145 (WP_099471872.1, 517 aa)
  tRNA(Met) + L-methionine + ATP = L-methionyl-tRNA(Met) + AMP + diphosphate
- PheS, Phenylalanyl-tRNA synthetase alpha subunit (COG0016; EC 6.1.1.20): FIV45_RS01720 (WP_099472506.1, 362 aa)
  tRNA(Phe) + L-phenylalanine + ATP = L-phenylalanyl-tRNA(Phe) + AMP + diphosphate + H(+)
- PheT, Phenylalanyl-tRNA synthetase beta subunit (COG0072; EC 6.1.1.20): FIV45_RS01715 (WP_099472507.1, 796 aa)
  tRNA(Phe) + L-phenylalanine + ATP = L-phenylalanyl-tRNA(Phe) + AMP + diphosphate + H(+)
- ProS, Prolyl-tRNA synthetase (COG0442; EC 6.1.1.15): FIV45_RS10845 (WP_099472220.1, 433 aa)
  tRNA(Pro) + L-proline + ATP = L-prolyl-tRNA(Pro) + AMP + diphosphate
- SerS, Seryl-tRNA synthetase (COG0172; EC 6.1.1.11): FIV45_RS08850 (WP_099474715.1, 424 aa)
  (1) tRNA(Ser) + L-serine + ATP = L-seryl-tRNA(Ser) + AMP + diphosphate + H(+). (2) tRNA(Sec) + L-serine + ATP = L-seryl-tRNA(Sec) + AMP + diphosphate + H(+)
- TrpS, Tryptophanyl-tRNA synthetase (COG0180; EC 6.1.1.2): FIV45_RS06610 (WP_099471585.1, 336 aa)
  tRNA(Trp) + L-tryptophan + ATP = L-tryptophyl-tRNA(Trp) + AMP + diphosphate + H(+)
- TyrS, Tyrosyl-tRNA synthetase (COG0162; EC 6.1.1.1): FIV45_RS08420 (WP_099474560.1, 423 aa)
  tRNA(Tyr) + L-tyrosine + ATP = L-tyrosyl-tRNA(Tyr) + AMP + diphosphate + H(+)
- ThrS, Threonyl-tRNA synthetase (COG0441; EC 6.1.1.3): FIV45_RS01750 (WP_099472500.1, 645 aa)
  tRNA(Thr) + L-threonine + ATP = L-threonyl-tRNA(Thr) + AMP + diphosphate + H(+)
- ValS, Valyl-tRNA synthetase (COG0525; EC 6.1.1.9): FIV45_RS09120 (WP_099474804.1, 894 aa)
  tRNA(Val) + L-valine + ATP = L-valyl-tRNA(Val) + AMP + diphosphate
Not found in this genome: AsnS (COG0017), GRS1 (COG0423), LysU (COG1190), SepRS (COG2024)

Pathway or system: Aminoacyl-tRNA synthetases.
